Otof
Organism: Rattus norvegicus (translated from human by orthology)
Identifier: A0A0G2K867

Regulation collected from pathway and interaction resources:
1. Pgr induces transcription of Otof [HTRI, HTRIdb, DoRothEA confidence D; PMID 20034404]
2. Binding partners, no direction known: Rab8b [SPIKE; PMID 18772196]; Snap25 [SPIKE; PMID 17055430, 18287496, 19004828]; Syn1 [SPIKE; PMID 17055430, 18287496, 19004828]